One subsystem of 131111.13 (emmamglass/PATHGENN), a genome-scale metabolic model of Schaalia turicensis: 17 reactions and 17 genes.
The model file names no subsystems; reactions are grouped by the subsystem or pathway that their identifiers have in BiGG, VMH, KEGG or MetaCyc, so a group may be only a fragment of its pathway.
Gene identifiers with a prefix, such as soo:FBF35_02155, appear to be sequence matches in KEGG and can belong to other species.

1. L-erythro-4-Hydroxyglutamate:2-oxoglutarate aminotransferase, EC 2.6.1.1, 2.6.1.23
   (2S,4R)-2-amino-4-hydroxypentanedioate + 2-Oxoglutarate <-> (2R)-2-hydroxy-4-oxopentanedioate + L-Glutamate  (cytosol)
   Genes: soo:FBF35_02155

2. Amino-Acid N-Acetyltransferase, EC 2.3.1.1
   Acetyl-CoA + L-Glutamate -> N-Acetyl-L-glutamate + CoA + H+  (cytosol)
   Genes: blin:BLSMQ_1669 or sro:Sros_7086 or sgr:SGR_2391

3. ATP-L-glutamate 5-phosphotransferase, EC 2.7.2.11
   ATP + L-Glutamate <-> ADP + L-Glutamyl 5-phosphate  (cytosol)
   Genes: soo:FBF35_06320

4. Glutamate-5-Semialdehyde Dehydrogenase, Glyoxysome, EC 1.2.1.41
   L-Glutamyl 5-phosphate + NADPH + H+ -> L-Glutamate5-semialdehyde + NADP + Phosphate  (cytosol)
   Genes: soo:FBF35_06315

5. L-Glutamate 5-semialdehyde:NAD+ oxidoreductase, EC 1.2.1.88, 1.5.1.12
   H2O + NAD + L-Glutamate5-semialdehyde <-> NADH + L-Glutamate + 2 H+  (cytosol)
   Genes: air:NCTC12972_00300

6. Ornithine Decarboxylase, EC 4.1.1.17
   Ornithine + H+ -> CO2 + Putrescine  (cytosol)
   Genes: nsh:GXM_10276

7. Acetyl-Coa:Putrescine N-Acetyltransferase, EC 2.3.1.57
   Acetyl-CoA + Putrescine -> N-Acetylputrescine + CoA + H+  (cytosol)
   Genes: hdl:HALDL1_16270

8. L-Ornithine Ammonia-Lyase (Cyclizing; L-Proline-Forming), EC 4.3.1.12
   Ornithine -> L-Proline + NH3  (cytosol)
   Genes: car:cauri_1343

9. 1-pyrroline-5-carboxylate reductase, EC 1.5.1.2
   NADP + L-Proline <-> 1-Pyrroline-5-carboxylate + NADPH + 2 H+  (cytosol)
   Genes: soo:FBF35_03950 or aka:TKWG_11425

10. 1-pyrroline-5-carboxylate reductase, EC 1.5.1.2
   NAD + L-Proline <-> NADH + 2 H+ + 1-Pyrroline-5-carboxylate  (cytosol)
   Genes: soo:FBF35_03950 or aka:TKWG_11425

11. Proline Racemase, EC 5.1.1.4
   L-Proline -> D-Proline  (cytosol)
   Genes: hdi:HDIA_0807

12. Carbamoyl-phosphate:L-ornithine carbamoyltransferase, EC 2.1.3.3
   Ornithine + Carbamoylphosphate -> Citrulline + Phosphate + H+  (cytosol)
   Genes: acto:C3V41_07180

13. HPROa, EC 1.5.1.2
   trans-4-Hydroxy-L-proline + NAD <-> 3-Hydroxy-L-1-pyrroline-5-carboxylate + NADH + 2 H+  (cytosol)
   Genes: soo:FBF35_03950 or aka:TKWG_11425

14. L-hydroxyproline dehydrogenase (NADP), EC 1.5.1.2
   NADP + trans-4-Hydroxy-L-proline <-> NADPH + 2 H+ + 3-Hydroxy-L-1-pyrroline-5-carboxylate  (cytosol)
   Genes: soo:FBF35_03950 or aka:TKWG_11425

15. L-erythro-4-Hydroxyglutamate:NAD+ oxidoreductase, EC 1.5.1.12, 1.5.99.8
   4-Hydroxy-L-glutamate + NADH + 2 H+ <-> L-4-Hydroxyglutamatesemialdehyde + H2O + NAD  (cytosol)
   Genes: air:NCTC12972_00300

16. 4-Guanidinobutanamide amidohydrolase, EC 3.5.1.4
   4-Guanidinobutanamide + H2O -> 4-Guanidinobutanoate + NH3  (cytosol)
   Genes: lagg:B0E33_10030 or vei:Veis_0353

17. ARGININE-DEIMINASE-RXN, EC 3.5.3.6
   H2O + L-Arginine -> NH3 + Citrulline  (cytosol)
   Genes: avc:NCTC10951_00767

Subsystem: Arginine and proline metabolism